MapMan bin: RNA processing > pre-mRNA splicing > U2-type-intron-specific major spliceosome
Species: Trifolium pratense
Database: MapMan bin assignment (PLAZA 5.0)
Identifier: 16.2.1
Parent bin: RNA processing > pre-mRNA splicing
Child terms with annotated genes: RNA processing > pre-mRNA splicing > U2-type-intron-specific major spliceosome > U1 small nuclear ribonucleoprotein particle (snRNP) (13); RNA processing > pre-mRNA splicing > U2-type-intron-specific major spliceosome > U2 small nuclear ribonucleoprotein particle (snRNP) (27); RNA processing > pre-mRNA splicing > U2-type-intron-specific major spliceosome > U4/U6 small nuclear ribonucleoprotein particle (snRNP) (16); RNA processing > pre-mRNA splicing > U2-type-intron-specific major spliceosome > U5 small nuclear ribonucleoprotein particle (snRNP) (8); RNA processing > pre-mRNA splicing > U2-type-intron-specific major spliceosome > U4/U6 U5 small nuclear ribonucleoprotein particle (snRNP) (12)

RNA processing > pre-mRNA splicing > U2-type-intron-specific major spliceosome > U1 small nuclear ribonucleoprotein particle (snRNP) (13):
- TPR.G9641
- TPR.G21563
- TPR.G34973
- TPR.G33888
- TPR.G6746
- TPR.G21140
- TPR.G20265
- TPR.G37455
- TPR.G6541
- TPR.G20054
- TPR.G15798
- TPR.G13590
- TPR.G18851

RNA processing > pre-mRNA splicing > U2-type-intron-specific major spliceosome > U2 small nuclear ribonucleoprotein particle (snRNP) (27):
TPR.G10244 TPR.G12067 TPR.G12859 TPR.G13999 TPR.G14006 TPR.G15188 TPR.G16400 TPR.G17291 TPR.G17360 TPR.G22369 TPR.G24896 TPR.G25230 TPR.G25537 TPR.G26451 TPR.G29054 TPR.G31173 TPR.G32393 TPR.G33710 TPR.G34068 TPR.G34178 TPR.G3659 TPR.G36782 TPR.G383 TPR.G4181 TPR.G5602
TPR.G6004 TPR.G6144

RNA processing > pre-mRNA splicing > U2-type-intron-specific major spliceosome > U4/U6 small nuclear ribonucleoprotein particle (snRNP) (16):
- TPR.G21261
- TPR.G11535
- TPR.G27039
- TPR.G10571
- TPR.G30178
- TPR.G40489
- TPR.G10418
- TPR.G27067
- TPR.G10246
- TPR.G23901
- TPR.G4996
- TPR.G37028
- TPR.G1512
- TPR.G10722
- TPR.G9070
- TPR.G27107

RNA processing > pre-mRNA splicing > U2-type-intron-specific major spliceosome > U5 small nuclear ribonucleoprotein particle (snRNP) (8):
- TPR.G12436
- TPR.G15808
- TPR.G17865
- TPR.G23985
- TPR.G24585
- TPR.G37161
- TPR.G38990
- TPR.G8402

RNA processing > pre-mRNA splicing > U2-type-intron-specific major spliceosome > U4/U6 U5 small nuclear ribonucleoprotein particle (snRNP) (12):
TPR.G11535, TPR.G27067, TPR.G29505, TPR.G33399, TPR.G27039, TPR.G10418, TPR.G40489, TPR.G4996, TPR.G1633, TPR.G23689, TPR.G27107, TPR.G30178
